Nakaseomyces glabratus B1012M

Carbohydrate-active enzymes of this genome, by CAZy family (locus or protein name [GenBank protein]).
Taxonomy ID: 5478
Lineage: cellular organisms; Eukaryota; Opisthokonta; Fungi; Dikarya; Ascomycota; saccharomyceta; Saccharomycotina; Saccharomycetes; Saccharomycetales; Saccharomycetaceae; Nakaseomyces
Glycoside Hydrolases (GH) in 49 proteins; GlycosylTransferases (GT) in 83 proteins; Carbohydrate Esterases (CE) in 2 proteins; Auxiliary Activitys (AA) in 8 proteins; Carbohydrate-Binding Modules (CBM) in 16 proteins

GH5
  J6888_02046 [XDT45800.1]
  J6888_04537 [XDT48281.1]
  J6888_03958 [XDT47705.1]
  J6888_02520 [XDT46273.1]
  J6888_05111 [XDT48853.1]
GH13+GH133
  J6888_02067 [XDT45820.1]
GH15
  J6888_01754 [XDT45510.1]
GH16
  J6888_01454 [XDT45212.1]
  J6888_02784 [XDT46536.1]
  J6888_02043 [XDT45797.1]
GH17
  J6888_01646 [XDT45402.1]
  J6888_01094 [XDT44853.1]
  J6888_00058 [XDT43820.1]
  J6888_05336 [XDT49078.1]
  J6888_01651 [XDT45407.1]
GH18
  J6888_00118 [XDT43879.1]
GH18+CBM19
  J6888_05157 [XDT48899.1]
GH31
  J6888_03679 [XDT47429.1]
GH37
  J6888_05188 [XDT48930.1]
  J6888_00615 [XDT44375.1]
GH38
  J6888_01188 [XDT44946.1]
GH47
  J6888_01323 [XDT45081.1]
  J6888_04746 [XDT48488.1]
  J6888_01633 [XDT45390.1]
GH63
  J6888_00057 [XDT43819.1]
GH65
  J6888_03600 [XDT47350.1]
GH72
  J6888_01036 [XDT44795.1]
  J6888_01305 [XDT45063.1]
  J6888_01412 [XDT45170.1]
GH72+CBM43
  J6888_01680 [XDT45436.1]
  J6888_05338 [XDT49080.1]
  J6888_01649 [XDT45405.1]
GH76
  J6888_04185 [XDT47932.1]
  J6888_04948 [XDT48690.1]
GH81
  J6888_04926 [XDT48668.1]
GH132
  J6888_04370 [XDT48116.1]
  J6888_04468 [XDT48213.1]
  J6888_03287 [XDT47038.1]
  J6888_02010 [XDT45764.1]
GHnc
  J6888_02101 [XDT45854.1]
  J6888_02145 [XDT45898.1]
  J6888_00235 [XDT43995.1]
  J6888_04803 [XDT48545.1]
  J6888_04582 [XDT48325.1]
  J6888_01165 [XDT44923.1]
GT1
  J6888_01145 [XDT44903.1]
  J6888_00952 [XDT44711.1]
GT2
  J6888_04143 [XDT47890.1]
  J6888_04144 [XDT47891.1]
  J6888_00404 [XDT44164.1]
  J6888_01224 [XDT44982.1]
  J6888_03358 [XDT47109.1]
  J6888_02066 [XDT45819.1]
GT3
  J6888_03836 [XDT47585.1]
  J6888_01447 [XDT45205.1]
GT4
  J6888_04977 [XDT48719.1]
  J6888_00730 [XDT44490.1]
  J6888_01399 [XDT45157.1]
GT8
  J6888_02780 [XDT46532.1]
  J6888_02187 [XDT45940.1]
GT15
  J6888_04123 [XDT47870.1]
  J6888_04966 [XDT48708.1]
  J6888_00412 [XDT44172.1]
  J6888_02402 [XDT46155.1]
  J6888_04982 [XDT48724.1]
  J6888_05052 (fragment) [XDT48794.1]
  J6888_05024 [XDT48766.1]
GT20
  J6888_02173 [XDT45926.1]
  J6888_03282 [XDT47033.1]
  J6888_03134 [XDT46885.1]
  J6888_01865 [XDT45619.1]
GT22
  J6888_03594 [XDT47344.1]
  J6888_05202 [XDT48944.1]
  J6888_01581 [XDT45339.1]
  J6888_03791 [XDT47540.1]
GT24
  J6888_01198 [XDT44956.1]
GT32
  J6888_00068 [XDT43830.1]
  J6888_01263 [XDT45021.1]
  J6888_04972 [XDT48714.1]
  J6888_05049 [XDT48791.1]
GT33
  J6888_03910 [XDT47659.1]
GT34
  J6888_01957 [XDT45711.1]
  J6888_03862 [XDT47611.1]
GT35
  J6888_01455 [XDT45213.1]
GT39
  J6888_04292 [XDT48038.1]
  J6888_04290 [XDT48036.1]
  J6888_03337 [XDT47088.1]
  J6888_04732 [XDT48474.1]
  J6888_01283 [XDT45041.1]
  J6888_03234 [XDT46985.1]
  J6888_03416 [XDT47167.1]
GT48
  J6888_03551 [XDT47302.1]
  J6888_01679 [XDT45435.1]
  J6888_05337 [XDT49079.1]
GT50
  J6888_00383 [XDT44143.1]
GT57
  J6888_01081 [XDT44840.1]
  J6888_04576 [XDT48319.1]
GT58
  J6888_00194 [XDT43955.1]
GT59
  J6888_04320 [XDT48066.1]
GT62
  J6888_04680 [XDT48423.1]
  J6888_00312 [XDT44072.1]
  J6888_04171 [XDT47918.1]
GT66
  J6888_00006 [XDT43768.1]
GT71
  J6888_00598 [XDT44358.1]
  J6888_02484 [XDT46237.1]
  J6888_00599 [XDT44359.1]
  J6888_02485 [XDT46238.1]
  J6888_00600 [XDT44360.1]
  J6888_01820 [XDT45574.1]
  J6888_00601 [XDT44361.1]
  J6888_00597 [XDT44357.1]
  J6888_04130 [XDT47877.1]
  J6888_00603 [XDT44363.1]
  J6888_00344 (fragment) [XDT44104.1]
  J6888_00604 [XDT44364.1]
  J6888_04849 [XDT48591.1]
  J6888_00602 [XDT44362.1]
  J6888_04252 [XDT47998.1]
GT76
  J6888_00611 [XDT44371.1]
GT91
  J6888_00339 [XDT44099.1]
  J6888_03940 [XDT47689.1]
  J6888_00341 [XDT44101.1]
  J6888_00340 [XDT44100.1]
  J6888_00343 [XDT44103.1]
  J6888_00694 [XDT44454.1]
  J6888_00342 [XDT44102.1]
GTnc
  J6888_00971 [XDT44730.1]
  J6888_02607 [XDT46359.1]
CE4
  J6888_01113 (fragment) [XDT44871.1]
  J6888_00961 [XDT44720.1]
AA1
  J6888_03225 [XDT46976.1]
  J6888_01518 [XDT45276.1]
  J6888_03929 [XDT47678.1]
AA2
  J6888_03733 [XDT47482.1]
AA6
  J6888_03889 [XDT47638.1]
  J6888_00373 [XDT44133.1]
  J6888_02243 [XDT45996.1]
  J6888_02516 [XDT46269.1]
CBM18+GH16
  J6888_03242 [XDT46993.1]
  J6888_00523 [XDT44283.1]
CBM21
  J6888_02561 [XDT46313.1]
  J6888_01456 [XDT45214.1]
  J6888_02961 [XDT46712.1]
  J6888_02246 [XDT45999.1]
CBM48
  J6888_03341 [XDT47092.1]
  J6888_01376 [XDT45134.1]
  J6888_00155 [XDT43916.1]
  J6888_01888 [XDT45642.1]
  J6888_03782 [XDT47531.1]
CBM48+GH13
  J6888_04874 [XDT48616.1]